D-alanine biosynthesis in Micromonospora citrea

Class: Amino-acid biosynthesis. Proteins placed by automatic annotation (unreviewed entries).

Sub-pathway: D-alanine from L-alanine
Step 1 of 1: alanine racemase (EC 5.1.1.1). Genes: GA0070606_4042 (A0A1C6VFM9)
  L-alanine = D-alanine [RHEA:20249]
